2662455.3 (emmamglass/ProbioticsAndWomensHealth): Pentose phosphate pathway
Organism: Paraclostridium dentum
18 reactions and 24 genes.
The model file names no subsystems; reactions are grouped by the subsystem or pathway that their identifiers have in BiGG, VMH, KEGG or MetaCyc, so a group may be only a fragment of its pathway.
Identifiers like tth:TT_C0202 are KEGG genes, often of other species, which seem to stand in for this genome's matching genes.

1. D-glucose:ubiquinone oxidoreductase, EC 1.1.5.2
   Q + ALPHA-D-GLUCOSE <=> Gluconolactone + QH2  (cytosol)
   Genes: tth:TT_C0202

2. beta-D-Glucose:NADP+ 1-oxoreductase, EC 1.1.1.119, 1.1.1.47
   NADP + beta-D-Glucose <=> NADPH + H+ + Gluconolactone  (cytosol)
   Genes: add:HUW48_19375

3. beta-D-Glucose:NAD+ 1-oxoreductase, EC 1.1.1.118, 1.1.1.47
   NAD + beta-D-Glucose <=> NADH + H+ + Gluconolactone  (cytosol)
   Genes: add:HUW48_19375

4. Phosphoglucomutase, EC 5.4.2.2, 5.4.2.7
   Ribose 1-phosphate <=> alpha-D-Ribose 5-phosphate  (cytosol)
   Genes: roc:HF520_10725 or salx:SALLE_v1c03860 or psor:RSJ16_14455

5. Transketolase, EC 2.2.1.1
   D-Xylulose5-phosphate + alpha-D-Ribose 5-phosphate <=> Glyceraldehyde3-phosphate + Sedoheptulose7-phosphate  (cytosol)
   Genes: psor:RSJ16_01510 or apv:Apar_0129 or psor:RSJ16_01505

6. D-Fructose 6-phosphate:D-glyceraldehyde-3-phosphate glycolaldehyde transferase, EC 2.2.1.1
   D-Xylulose5-phosphate + D-Erythrose4-phosphate <=> Glyceraldehyde3-phosphate + 6-O-phosphonato-beta-D-fructofuranose  (cytosol)
   Genes: psor:RSJ16_01510 or apv:Apar_0129 or psor:RSJ16_01505

7. 2-Deoxy-D-Ribose-5-Phosphate Acetaldehyde-Lyase (D-Glyceraldehyde-3-Phosphate-Forming), EC 4.1.2.4
   deoxyribose-5-phosphate <=> Acetaldehyde + Glyceraldehyde3-phosphate  (cytosol)
   Genes: psor:RSJ16_10540 or psor:RSJ16_15085

8. Transaldolase, EC 2.2.1.2
   Glyceraldehyde3-phosphate + Sedoheptulose7-phosphate <=> D-fructose-6-phosphate + D-Erythrose4-phosphate  (cytosol)
   Genes: psor:RSJ16_01365 or psor:RSJ16_10525

9. D-Arabino-Hex-3-Ulose-6-Phosphate Isomerase, EC 5.3.1.27
   D-arabino-6-Phospho-hex-3-ulose <=> 6-O-phosphonato-beta-D-fructofuranose  (cytosol)
   Genes: exm:U719_13050

10. ATP:(R)-glycerate 2-phosphotransferase, EC 2.7.1.-, 2.7.1.165, 2.7.1.31
   Glycerate + ATP <=> ADP + H+ + 2-Phospho-D-glycerate  (cytosol)
   Genes: cdc:CD196_2876 or caer:CSV91_07250

11. 6-Phosphogluconolactonase, EC 3.1.1.31
   6-phospho-D-glucono-1-5-lactone + H2O <=> H+ + 6-Phospho-D-gluconate  (cytosol)
   Genes: scc:Spico_0154

12. Phosphogluconate Dehydrogenase (Decarboxylating), EC 1.1.1.351, 1.1.1.44
   6-Phospho-D-gluconate + NADP <=> NADPH + CO2 + D-Ribulose5-phosphate  (cytosol)
   Genes: mkr:MKOR_00050 or snu:SPNA45_01674

13. 5-phosphoribose isomerase, EC 5.3.1.6
   ribose-5-phosphate <=> D-Ribulose5-phosphate  (cytosol)
   Genes: psor:RSJ16_01415

14. Erythrose-4-Phosphate Epimerase, EC 5.1.3.1
   D-Ribulose5-phosphate <=> D-Xylulose5-phosphate  (cytosol)
   Genes: psor:RSJ16_14715

15. Ribokinase, EC 2.7.1.15
   ATP + D-Ribose <=> ADP + H+ + ribose-5-phosphate  (cytosol)
   Genes: sof:NCTC11214_03602 or psor:RSJ16_10250 or mbj:KQ51_01759

16. 5-phosphoribose pyrophosphorylase, EC 2.7.6.1
   ATP + ribose-5-phosphate <=> AMP + H+ + PRPP  (cytosol)
   Genes: psor:RSJ16_01230

17. 2-Deoxy-D-ribose 1-phosphate 1,5-phosphomutase, EC 5.4.2.7
   deoxyribose-1-phosphate <=> deoxyribose-5-phosphate  (cytosol)
   Genes: psor:RSJ16_14455

18. Deoxyribokinase, EC 2.7.1.15
   ADP + H+ + deoxyribose-5-phosphate <=> Thyminose + ATP  (cytosol)
   Genes: sof:NCTC11214_03602 or psor:RSJ16_10250 or mbj:KQ51_01759